Photosynthesis > calvin cycle > ribulose-1,5-bisphosphat carboxylase/oxygenase (RuBisCo) activity > RuBisCo assembly > CPN60 chaperonin heterodimer
Solanum lycopersicum, MapMan bin assignment (PLAZA 5.0)

Identifier: 1.2.1.2.1
Parent bin: Photosynthesis > calvin cycle > ribulose-1,5-bisphosphat carboxylase/oxygenase (RuBisCo) activity > RuBisCo assembly
Child terms with annotated genes: Photosynthesis > calvin cycle > ribulose-1,5-bisphosphat carboxylase/oxygenase (RuBisCo) activity > RuBisCo assembly > CPN60 chaperonin heterodimer > subunit alpha (3); Photosynthesis > calvin cycle > ribulose-1,5-bisphosphat carboxylase/oxygenase (RuBisCo) activity > RuBisCo assembly > CPN60 chaperonin heterodimer > subunit beta (3)

Photosynthesis > calvin cycle > ribulose-1,5-bisphosphat carboxylase/oxygenase (RuBisCo) activity > RuBisCo assembly > CPN60 chaperonin heterodimer > subunit alpha (3):
LOC101259113, LOC101265242, LOC101266598

Photosynthesis > calvin cycle > ribulose-1,5-bisphosphat carboxylase/oxygenase (RuBisCo) activity > RuBisCo assembly > CPN60 chaperonin heterodimer > subunit beta (3):
- LOC101253117 (ruBisCO large subunit-binding protein subunit beta, chloroplastic)
- LOC101259035 (ruBisCO large subunit-binding protein subunit beta, chloroplastic)
- Solyc05g010240.4
